Organism: Solanum lycopersicum
Source: MapMan bin assignment (MapMan store resource 539)

Genes assigned to this bin (1):
- Solyc11g072290

MapMan bin: External stimuli response > pathogen > effector-triggered immunity (ETI) network > regulatory protein (RAR1)
Identifier: 26.9.2.5
Parent bin: External stimuli response > pathogen > effector-triggered immunity (ETI) network
